Organism: Cenchrus purpureus
Source: MapMan bin assignment (PLAZA 5.0)

Genes assigned to this bin (7):
GWHGAORA034282 GWHGAORA034251 GWHGAORA018167 GWHGAORA026225 GWHGAORA040712 GWHGAORA052381 GWHGAORA054439

MapMan bin: Vesicle trafficking > post-Golgi trafficking > vesicle tethering > RAB-GTPase activities > C-class RAB GTPase
Identifier: 22.3.4.1.3
Parent bin: Vesicle trafficking > post-Golgi trafficking > vesicle tethering > RAB-GTPase activities
